Organism: Pseudomonas duriflava. Proteins placed by automatic annotation (unreviewed entries).

Member: glutathione gamma-glutamate hydrolase (EC 3.4.19.13); gamma-glutamyltransferase (EC 2.3.2.2). Genes: IQ22_03362 (A0A562Q755)
  glutathione + H2O = L-cysteinylglycine + L-glutamate [RHEA:28807]
  an N-terminal (5-L-glutamyl)-[peptide] + an alpha-amino acid = 5-L-glutamyl amino acid + an N-terminal L-alpha-aminoacyl-[peptide] [RHEA:23904]
  an S-substituted glutathione + H2O = an S-substituted L-cysteinylglycine + L-glutamate [RHEA:59468]

Pathway: glutathione metabolism (sulfur metabolism) in Pseudomonas duriflava.
